MapMan bin: Nucleotide metabolism > deoxynucleotides > catabolism > dCMP deaminase
Species: Allium sativum
Database: MapMan bin assignment (PLAZA 5.0)
Identifier: 6.3.3.1
Parent bin: Nucleotide metabolism > deoxynucleotides > catabolism

Genes assigned to this bin (1):
- Asa5G04372
